Streptomycin biosynthesis - Aliarcobacter lanthieri
KEGG pathway alan00521
Organism: Aliarcobacter lanthieri (Prokaryotes > Bacteria > Campylobacterota > Aliarcobacter)
Genes are placed on KEGG's reference pathway by orthology. The organism may not use every step.
Class: Metabolism > Biosynthesis of other secondary metabolites

Streptomycin is an aminocyclitol-aminoglycoside antibiotic produced by Streptomyces griseus. Streptomycin consists of aminocyclitol (streptidine), 6-deoxyhexose (streptose), and N-methyl-L-glucosamine moieties, which are formed by independent biosynthetic pathways. All of the moieties are derived from D-glucose. The streptidine moiety is synthesized via myo-inositol, which is then oxidized at C-1 and transaminated to give scyllo-inosamine. After phosphorylation, the compound is transamidinated by arginine. The same procedure is repeated at the C-3 position. The streptose moiety is made from D-glucose via a dTDP-glucose pathway. The exact biosynthetic route for the N-methyl-L-glucosamine moiety is unknown, though the biosynthetic gene cluster have been proposed.

## dTDP-L-Rha biosynthesis, Glc-1P => dTDP-L-Rha (module M00793, complete in this genome)
1) D-Glucose 1-phosphate => dTDP-glucose. dTTP + D-Glucose 1-phosphate <=> Diphosphate + dTDP-glucose (R02328, EC 2.7.7.24). Catalysed by glucose-1-phosphate thymidylyltransferase: ALANTH_1768.
2) dTDP-glucose => dTDP-4-oxo-6-deoxy-D-glucose. dTDP-glucose <=> dTDP-4-oxo-6-deoxy-D-glucose + H2O (R06513, EC 4.2.1.46). Catalysed by dTDP-glucose 4,6-dehydratase: ALANTH_1765.
3) dTDP-4-oxo-6-deoxy-D-glucose <=> dTDP-4-dehydro-beta-L-rhamnose (R06514, EC 5.1.3.13). Catalysed by dTDP-4-dehydrorhamnose 3,5-epimerase: ALANTH_0859, ALANTH_1767.
4) dTDP-4-dehydro-beta-L-rhamnose => dTDP-L-rhamnose. dTDP-L-rhamnose + NADP+ <=> dTDP-4-dehydro-beta-L-rhamnose + NADPH + H+ (R02777, EC 1.1.1.133). Catalysed by dTDP-4-dehydrorhamnose reductase: ALANTH_1766.

## Further reactions
- D-Glucose 1-phosphate <=> D-Glucose 6-phosphate (R08639, EC 5.4.2.2). Catalysed by phosphomannomutase / phosphoglucomutase: ALANTH_0801.
- 1D-myo-Inositol 3-phosphate => myo-Inositol. 1D-myo-Inositol 3-phosphate + H2O <=> myo-Inositol + Orthophosphate (R01187, EC 3.1.3.25). Catalysed by myo-inositol-1(or 4)-monophosphatase: suhB (ALANTH_0488), ALANTH_1775.

## Modules complete in this genome
- dTDP-L-Rha biosynthesis, Glc-1P => dTDP-L-Rha (M00793)
